# Phytohormone action > gibberellin > biosynthesis > gibberellin 20-oxidase

Organism: Chenopodium quinoa
Source: MapMan bin assignment (MapMan store resource 546)

Genes assigned to this bin (8):
aur62013454-ra, aur62000497-ra, aur62033388-ra, aur62004269-ra, aur62006843-ra, aur62016064-ra, aur62021271-ra, aur62007685-ra

Identifier: 11.6.1.5
Parent bin: Phytohormone action > gibberellin > biosynthesis
